Pathway: Glycine, serine and threonine metabolism - Roseovarius mucosus
KEGG pathway rmm00260
Organism: Roseovarius mucosus (Prokaryotes > Bacteria > Alphaproteobacteria > Roseovarius)
Derived from the reference map by orthology, which does not show that the pathway is active here.
Only part of this genome's gene assignments is listed here.
Class: Metabolism > Amino acid metabolism

Serine is derived from 3-phospho-D-glycerate, an intermediate of glycolysis, and glycine is derived from serine. Threonine is an essential amino acid, which animals cannot synthesize. In bacteria and plants, threonine is derived from aspartate.

Ectoine biosynthesis, aspartate => ectoine (module M00033, complete in this genome):
(1) L-Aspartate => 4-Phospho-L-aspartate. ATP + L-Aspartate <=> ADP + 4-Phospho-L-aspartate (R00480, EC 2.7.2.4). Catalysed by aspartate kinase: ROSMUCSMR3_01115, ask (ROSMUCSMR3_02176).
(2) 4-Phospho-L-aspartate => L-Aspartate 4-semialdehyde. L-Aspartate 4-semialdehyde + Orthophosphate + NADP+ <=> 4-Phospho-L-aspartate + NADPH + H+ (R02291, EC 1.2.1.11). Catalysed by aspartate-semialdehyde dehydrogenase: asd2 (ROSMUCSMR3_01944).
(3) L-Aspartate 4-semialdehyde => L-2,4-Diaminobutanoate. L-Glutamate + L-Aspartate 4-semialdehyde <=> 2-Oxoglutarate + L-2,4-Diaminobutanoate (R06977, EC 2.6.1.76). Catalysed by diaminobutyrate-2-oxoglutarate transaminase: ectB (ROSMUCSMR3_02178).
(4) L-2,4-Diaminobutanoate => N(gamma)-Acetyldiaminobutyrate. L-2,4-Diaminobutanoate + Acetyl-CoA <=> N(gamma)-Acetyldiaminobutyrate + CoA (R06978, EC 2.3.1.178). Catalysed by L-2,4-diaminobutyric acid acetyltransferase: ectA (ROSMUCSMR3_02179).
(5) N(gamma)-Acetyldiaminobutyrate => Ectoine. N(gamma)-Acetyldiaminobutyrate <=> H2O + Ectoine (R06979, EC 4.2.1.108). Catalysed by L-ectoine synthase: ectC (ROSMUCSMR3_02177).

Glycine cleavage system (module M00621, complete in this genome):
(1) Glycine + Lipoylprotein <=> [Protein]-S8-aminomethyldihydrolipoyllysine + CO2 (R03425, EC 1.4.4.2). Catalysed by glycine cleavage system P protein (glycine dehydrogenase): gcvP (ROSMUCSMR3_03703).
(2) [Protein]-S8-aminomethyldihydrolipoyllysine + Tetrahydrofolate <=> Dihydrolipoylprotein + 5,10-Methylenetetrahydrofolate + Ammonia (R04125, EC 2.1.2.10). Catalysed by glycine cleavage system T protein (aminomethyltransferase): gcvT (ROSMUCSMR3_00028), gcvT (ROSMUCSMR3_00036), gcvT (ROSMUCSMR3_03626), gcvT (ROSMUCSMR3_03701).
(3) Dihydrolipoylprotein => Lipoylprotein. Dihydrolipoylprotein + NAD+ <=> Lipoylprotein + NADH + H+ (R03815, EC 1.8.1.4). Catalysed by dihydrolipoyl dehydrogenase: lpd (ROSMUCSMR3_00911), lpd3 (ROSMUCSMR3_02514).
(4) From the substrate of step 2: Glycine + Tetrahydrofolate => Ammonia + 5,10-Methylenetetrahydrofolate. Glycine + Tetrahydrofolate + NAD+ <=> 5,10-Methylenetetrahydrofolate + Ammonia + CO2 + NADH + H+ (R01221, EC 1.4.1.27). Catalysed by glycine cleavage system P protein (glycine dehydrogenase): gcvP; dihydrolipoyl dehydrogenase: lpd, lpd3; glycine cleavage system T protein (aminomethyltransferase): gcvT; glycine cleavage system H protein: gcvH (ROSMUCSMR3_03702).

Threonine biosynthesis, aspartate => homoserine => threonine (module M00018, partly present):
(1) L-Aspartate => 4-Phospho-L-aspartate. Reaction R00480 (ROSMUCSMR3_01115, ask), as in step 1 of module M00033.
(2) 4-Phospho-L-aspartate => L-Aspartate 4-semialdehyde. Reaction R02291 (asd2), as in step 2 of module M00033.
(3) L-Aspartate 4-semialdehyde <=> L-Homoserine. L-Homoserine + NAD+ <=> L-Aspartate 4-semialdehyde + NADH + H+ (R01773, EC 1.1.1.3). Catalysed by homoserine dehydrogenase: hom (ROSMUCSMR3_00955). Alternatively: L-Homoserine + NADP+ <=> L-Aspartate 4-semialdehyde + NADPH + H+ (R01775, EC 1.1.1.3). Catalysed by homoserine dehydrogenase: hom.
(4) L-Homoserine => O-Phospho-L-homoserine. Reaction R01771.
(5) O-Phospho-L-homoserine => L-Threonine. O-Phospho-L-homoserine + H2O <=> L-Threonine + Orthophosphate (R01466, EC 4.2.3.1). Catalysed by threonine synthase: thrC (ROSMUCSMR3_01353).

Betaine degradation, bacteria, betaine => pyruvate (module M00975, partly present):
(1) Betaine => N,N-Dimethylglycine. Reaction R13016.
(2) N,N-Dimethylglycine => Sarcosine. Reaction R01564 or R01565 or R13028.
(3) Sarcosine => Glycine. Sarcosine + H2O + Oxygen <=> Glycine + Formaldehyde + Hydrogen peroxide (R00610, EC 1.5.3.1). Catalysed by sarcosine oxidase, subunit alpha: soxA (ROSMUCSMR3_01071); sarcosine oxidase, subunit beta: soxB (ROSMUCSMR3_01073); sarcosine oxidase, subunit delta: soxD (ROSMUCSMR3_01072); sarcosine oxidase, subunit gamma: soxG (ROSMUCSMR3_01070). Alternatively: Sarcosine + Tetrahydrofolate + Oxygen <=> Glycine + 5,10-Methylenetetrahydrofolate + Hydrogen peroxide (R12967, EC 1.5.3.24). Catalysed by sarcosine oxidase, subunit alpha: soxA; sarcosine oxidase, subunit beta: soxB; sarcosine oxidase, subunit delta: soxD; sarcosine oxidase, subunit gamma: soxG.
(4) Glycine <=> L-Serine. 5,10-Methylenetetrahydrofolate + Glycine + H2O <=> Tetrahydrofolate + L-Serine (R00945, EC 2.1.2.1). Catalysed by glycine hydroxymethyltransferase: glyA (ROSMUCSMR3_01170), glyA2 (ROSMUCSMR3_03814).
(5) L-Serine => Pyruvate. L-Serine <=> Pyruvate + Ammonia (R00220, EC 4.3.1.17, 4.3.1.19). Catalysed by L-serine dehydratase: tdcG (ROSMUCSMR3_02470); threonine dehydratase: ilvA (ROSMUCSMR3_02083), tdcB (ROSMUCSMR3_02213).

Ectoine degradation, ectoine => aspartate (module M00919, partly present):
(1) Ectoine => N(alpha)-Acetyl-L-2,4-diaminobutyrate. Ectoine + H2O <=> N(alpha)-Acetyl-L-2,4-diaminobutyrate (R09800, EC 3.5.4.44). Catalysed by ectoine hydrolase: doeA (ROSMUCSMR3_02212).
(2) N(alpha)-Acetyl-L-2,4-diaminobutyrate => L-2,4-Diaminobutanoate. Reaction R09801.
(3) L-2,4-Diaminobutanoate => L-Aspartate 4-semialdehyde. Reaction R06977 (ectB), as in step 3 of module M00033.
(4) L-Aspartate 4-semialdehyde => L-Aspartate. L-Aspartate 4-semialdehyde + NAD+ + H2O <=> L-Aspartate + NADH + H+ (R09805, EC 1.2.1.-). Catalysed by aspartate-semialdehyde dehydrogenase: gabD (ROSMUCSMR3_02216).

Serine biosynthesis, glycerate-3P => serine (module M00020, partly present):
(1) 3-Phospho-D-glycerate <=> 3-Phosphonooxypyruvate. 3-Phospho-D-glycerate + NAD+ <=> 3-Phosphonooxypyruvate + NADH + H+ (R01513, EC 1.1.1.95). Catalysed by D-3-phosphoglycerate dehydrogenase / 2-oxoglutarate reductase: serA (ROSMUCSMR3_01848).
(2) 3-Phosphonooxypyruvate <=> O-Phospho-L-serine. O-Phospho-L-serine + 2-Oxoglutarate <=> 3-Phosphonooxypyruvate + L-Glutamate (R04173, EC 2.6.1.52). Catalysed by phosphoserine aminotransferase: serC (ROSMUCSMR3_01849).
(3) O-Phospho-L-serine => L-Serine. Reaction R00582.

Further reactions:
  Choline => Betaine aldehyde. Choline + Acceptor <=> Betaine aldehyde + Reduced acceptor (R01025, EC 1.1.99.1). Catalysed by choline dehydrogenase: betA (ROSMUCSMR3_03343).
  5-Hydroxyectoine <=> (2S,3S)-2-Acetamido-3-hydroxy-4-aminobutyrate. 5-Hydroxyectoine + H2O <=> (2S,3S)-2-Acetamido-3-hydroxy-4-aminobutyrate (R13638, EC 3.5.4.44). Catalysed by ectoine hydrolase: doeA.
  Glycine <=> L-2-Amino-3-oxobutanoic acid. Acetyl-CoA + Glycine <=> CoA + L-2-Amino-3-oxobutanoic acid (R00371, EC 2.3.1.29). Catalysed by glycine C-acetyltransferase: kbl (ROSMUCSMR3_02163).
  Glycine <=> Glyoxylate. Glycine + 2-Oxoglutarate <=> Glyoxylate + L-Glutamate (R00372, EC 2.6.1.44). Catalysed by alanine-glyoxylate transaminase / serine-glyoxylate transaminase / serine-pyruvate transaminase: ROSMUCSMR3_01935, ROSMUCSMR3_03456, ROSMUCSMR3_03722.
  Glycine => 5-Aminolevulinate. Succinyl-CoA + Glycine <=> 5-Aminolevulinate + CoA + CO2 (R00830, EC 2.3.1.37). Catalysed by 5-aminolevulinate synthase: hemA (ROSMUCSMR3_00781), hemA (ROSMUCSMR3_00893).
  L-Threonine => 2-Oxobutanoate. L-Threonine <=> 2-Oxobutanoate + Ammonia (R00996, EC 4.3.1.19). Catalysed by threonine dehydratase: ilvA, tdcB.
  L-Threonine => L-2-Amino-3-oxobutanoic acid. L-Threonine + NAD+ <=> L-2-Amino-3-oxobutanoic acid + NADH + H+ (R01465, EC 1.1.1.103). Catalysed by threonine 3-dehydrogenase: tdh (ROSMUCSMR3_02162).
  L-Serine <=> Hydroxypyruvate. L-Serine + Pyruvate <=> Hydroxypyruvate + L-Alanine (R00585, EC 2.6.1.51). Catalysed by alanine-glyoxylate transaminase / serine-glyoxylate transaminase / serine-pyruvate transaminase: ROSMUCSMR3_01935, ROSMUCSMR3_03456, ROSMUCSMR3_03722.
  L-Serine <=> Glycine. L-Serine + Glyoxylate <=> Hydroxypyruvate + Glycine (R00588, EC 2.6.1.45). Catalysed by alanine-glyoxylate transaminase / serine-glyoxylate transaminase / serine-pyruvate transaminase: ROSMUCSMR3_01935, ROSMUCSMR3_03456, ROSMUCSMR3_03722.
  L-Serine => Phosphatidylserine. CDP-diacylglycerol + L-Serine <=> CMP + Phosphatidylserine (R01800, EC 2.7.8.8). Catalysed by CDP-diacylglycerol---serine O-phosphatidyltransferase: pcsA (ROSMUCSMR3_02532).
  L-Serine => L-Tryptophan. L-Serine + Indoleglycerol phosphate <=> L-Tryptophan + D-Glyceraldehyde 3-phosphate + H2O (R02722, EC 4.2.1.20). Catalysed by tryptophan synthase alpha chain: trpA (ROSMUCSMR3_03965); tryptophan synthase beta chain: trpB (ROSMUCSMR3_00688).
  D-Glycerate <=> Hydroxypyruvate. D-Glycerate + NAD+ <=> Hydroxypyruvate + NADH + H+ (R01388, EC 1.1.1.81). Catalysed by glyoxylate/hydroxypyruvate reductase: ghrA (ROSMUCSMR3_02752).
  D-Glycerate <=> Hydroxypyruvate. D-Glycerate + NADP+ <=> Hydroxypyruvate + NADPH + H+ (R01392, EC 1.1.1.79, 1.1.1.81). Catalysed by glyoxylate/hydroxypyruvate reductase: ghrA.
  D-Glycerate => 2-Phospho-D-glycerate. D-Glycerate + ATP <=> 2-Phospho-D-glycerate + ADP (R08572, EC 2.7.1.165). Catalysed by glycerate 2-kinase: ttuD (ROSMUCSMR3_02483).
  2-Phospho-D-glycerate <=> 3-Phospho-D-glycerate (R01518, EC 5.4.2.12). Catalysed by 2,3-bisphosphoglycerate-independent phosphoglycerate mutase: gpmI (ROSMUCSMR3_00849).

Modules complete in this genome:
  Ectoine biosynthesis, aspartate => ectoine (M00033)
  Glycine cleavage system (M00621)
